A KEGG organism pathway
Organism: Ursus maritimus (polar bear) (Eukaryotes > Animals > Mammals > Carnivora)
The steps and any description are KEGG's general ones. This genome's genes are matched to them by orthology.

[Reaction sequence 1]
1. Propanoyl-CoA => (S)-Methylmalonyl-CoA. ATP + Propanoyl-CoA + HCO3- <=> ADP + Orthophosphate + (S)-Methylmalonyl-CoA (R01859, EC 6.4.1.3). Catalysed by propionyl-CoA carboxylase alpha subunit: PCCA (103657568); propionyl-CoA carboxylase beta subunit: PCCB (103678842).
2. (S)-Methylmalonyl-CoA <=> (R)-Methylmalonyl-CoA. (R)-Methylmalonyl-CoA <=> (S)-Methylmalonyl-CoA (R02765, EC 5.1.99.1). Catalysed by methylmalonyl-CoA/ethylmalonyl-CoA epimerase: MCEE (103659970).
3. (R)-Methylmalonyl-CoA <=> Succinyl-CoA (R00833, EC 5.4.99.2). Catalysed by methylmalonyl-CoA mutase: MMUT (103664022).

[Reaction sequence 2 (genes listed for only part of it)]
1. Propanoyl-CoA <=> Propenoyl-CoA. Electron-transferring flavoprotein + Propanoyl-CoA <=> Reduced electron-transferring flavoprotein + Propenoyl-CoA (R04432, EC 1.3.8.1). Catalysed by butyryl-CoA dehydrogenase: ACADS (103678351). Alternatively: Propanoyl-CoA + Oxygen <=> Propenoyl-CoA + Hydrogen peroxide (R12356, EC 1.3.3.6). Catalysed by acyl-CoA oxidase: ACOX1 (103665753), ACOX3 (103676728).
2. Propenoyl-CoA <=> 3-Hydroxypropionyl-CoA. 3-Hydroxypropionyl-CoA <=> Propenoyl-CoA + H2O (R03045, EC 4.2.1.17). Catalysed by enoyl-CoA hydratase: ECHS1 (103659639); enoyl-CoA hydratase / 3-hydroxyacyl-CoA dehydrogenase / 3,2-trans-enoyl-CoA isomerase: EHHADH (103676178); enoyl-CoA hydratase / long-chain 3-hydroxyacyl-CoA dehydrogenase: HADHA (103671672).
3. 3-Hydroxypropionyl-CoA => 3-Hydroxypropanoate. 3-Hydroxypropanoate + CoA <=> 3-Hydroxypropionyl-CoA + H2O (R03158, EC 3.1.2.4). Catalysed by 3-hydroxyisobutyryl-CoA hydrolase: HIBCH (103659676).
4. 3-Hydroxypropanoate <=> 3-Oxopropanoate. Reaction R01608. No gene is listed for this step.
5. 3-Oxopropanoate => Acetyl-CoA. 3-Oxopropanoate + CoA + NAD+ <=> Acetyl-CoA + CO2 + NADH + H+ (R00705, EC 1.2.1.18, 1.2.1.27). Catalysed by malonate-semialdehyde dehydrogenase (acetylating) / methylmalonate-semialdehyde dehydrogenase: ALDH6A1 (103671243). Alternatively: 3-Oxopropanoate + CoA + NADP+ <=> Acetyl-CoA + CO2 + NADPH + H+ (R00706, EC 1.2.1.18). Catalysed by malonate-semialdehyde dehydrogenase (acetylating) / methylmalonate-semialdehyde dehydrogenase: ALDH6A1.

[Further reactions]
* Propanoyl-CoA <=> Propionyladenylate. Propionyladenylate + CoA <=> AMP + Propanoyl-CoA (R00926, EC 6.2.1.1, 6.2.1.17). Catalysed by acetyl-CoA synthetase: ACSS2 (103669813), ACSS1 (103676218); propionyl-CoA synthetase: ACSS3 (103680855).
* Propionyladenylate <=> Propanoate. ATP + Propanoate <=> Diphosphate + Propionyladenylate (R01354, EC 6.2.1.1, 6.2.1.17). Catalysed by acetyl-CoA synthetase: ACSS2, ACSS1; propionyl-CoA synthetase: ACSS3.
* Thiamin diphosphate + 2-Oxobutanoate => 2-(alpha-Hydroxypropyl)thiamine diphosphate. 2-Oxobutanoate + Thiamin diphosphate <=> 2-(alpha-Hydroxypropyl)thiamine diphosphate + CO2 (R10996, EC 1.2.4.4). Catalysed by 2-oxoisovalerate dehydrogenase E1 component subunit alpha: BCKDHA (103677383); 2-oxoisovalerate dehydrogenase E1 component subunit beta: BCKDHB (103657422).
* 2-(alpha-Hydroxypropyl)thiamine diphosphate + Enzyme N6-(lipoyl)lysine <=> Enzyme N6-(S-propyldihydrolipoyl)lysine + Thiamin diphosphate (R10997, EC 1.2.4.4). Catalysed by 2-oxoisovalerate dehydrogenase E1 component subunit alpha: BCKDHA; 2-oxoisovalerate dehydrogenase E1 component subunit beta: BCKDHB.
* Enzyme N6-(S-propyldihydrolipoyl)lysine => Enzyme N6-(dihydrolipoyl)lysine + Propanoyl-CoA. Propanoyl-CoA + Enzyme N6-(dihydrolipoyl)lysine <=> CoA + Enzyme N6-(S-propyldihydrolipoyl)lysine (R10998, EC 2.3.1.168). Catalysed by 2-oxoisovalerate dehydrogenase E2 component (dihydrolipoyl transacylase): DBT (103669332).
* Enzyme N6-(dihydrolipoyl)lysine => Enzyme N6-(lipoyl)lysine. Enzyme N6-(dihydrolipoyl)lysine + NAD+ <=> Enzyme N6-(lipoyl)lysine + NADH + H+ (R07618, EC 1.8.1.4). Catalysed by dihydrolipoyl dehydrogenase: DLD (103674705).
* beta-Alanine <=> 3-Oxopropanoate. beta-Alanine + 2-Oxoglutarate <=> 3-Oxopropanoate + L-Glutamate (R00908, EC 2.6.1.19). Catalysed by 4-aminobutyrate aminotransferase / (S)-3-amino-2-methylpropionate transaminase: ABAT (103668578).
* Acetyl-CoA => Malonyl-CoA. ATP + Acetyl-CoA + HCO3- <=> ADP + Orthophosphate + Malonyl-CoA (R00742, EC 6.4.1.2). Catalysed by acetyl-CoA carboxylase / biotin carboxylase 2: ACACB (103678344); acetyl-CoA carboxylase / biotin carboxylase 1: ACACA (103667312).
* Malonyl-CoA => Acetyl-CoA. Malonyl-CoA <=> Acetyl-CoA + CO2 (R00233, EC 4.1.1.9). Catalysed by malonyl-CoA decarboxylase: MLYCD (103662101).
* (S)-Methylmalonyl-CoA => Propanoyl-CoA. (S)-Methylmalonyl-CoA <=> Propanoyl-CoA + CO2 (R00923, EC 4.1.1.-). Catalysed by ethylmalonyl-CoA/methylmalonyl-CoA decarboxylase: ECHDC1 (103663427).
* (S)-Methylmalonate semialdehyde => Propanoyl-CoA. (S)-Methylmalonate semialdehyde + CoA + NAD+ <=> Propanoyl-CoA + CO2 + NADH + H+ (R00935, EC 1.2.1.27). Catalysed by malonate-semialdehyde dehydrogenase (acetylating) / methylmalonate-semialdehyde dehydrogenase: ALDH6A1.
* Succinate <=> Succinyl-CoA. GTP + Succinate + CoA <=> GDP + Orthophosphate + Succinyl-CoA (R00432, EC 6.2.1.4). Catalysed by succinyl-CoA synthetase alpha subunit: SUCLG1 (103671446); succinyl-CoA synthetase beta subunit: SUCLG2 (103674287), SUCLA2 (103677595).
* 2-Hydroxybutanoic acid <=> 2-Oxobutanoate. 2-Hydroxybutanoic acid + NAD+ <=> 2-Oxobutanoate + NADH + H+ (R01000, EC 1.1.1.27). Catalysed by L-lactate dehydrogenase: 103659406, LDHC (103659409), LDHA (103659410), 103660860, 103661401, LDHB (103665229), 103667684, 103676165.

[Compounds on the reference map, across all species]
Acetyl-CoA; Oxaloacetate; Succinate; Thiamin diphosphate; Malonyl-CoA; Succinyl-CoA; beta-Alanine; Propanoyl-CoA; 2-Oxobutanoate; Glycerone phosphate; Propanoate; (S)-Lactate; 3-Oxopropanoate; (S)-Lactaldehyde; Propanal; Acrylic acid; Methylglyoxal; Propane-1,2-diol; (S)-Methylmalonyl-CoA; Propynoate; Lactoyl-CoA; Propenoyl-CoA; 3-Hydroxypropanoate; (R)-Methylmalonyl-CoA; Methylmalonate; 2-Methylcitrate; beta-Alanyl-CoA; Propanoyl phosphate; (Z)-But-2-ene-1,2,3-tricarboxylate; (2S,3R)-3-Hydroxybutane-1,2,3-tricarboxylate; Hydroxyacetone; 3-Hydroxypropionyl-CoA; Propane-1-ol; Propionyladenylate; 2-Hydroxybutanoic acid; 3-Oxopropionyl-CoA; (S)-Methylmalonate semialdehyde; Enzyme N6-(lipoyl)lysine; Enzyme N6-(dihydrolipoyl)lysine; 2-(alpha-Hydroxypropyl)thiamine diphosphate; Enzyme N6-(S-propyldihydrolipoyl)lysine; 2-Methyl-trans-aconitate

The pathway described above: Propanoate metabolism - Ursus maritimus (polar bear)
KEGG pathway umr00640
Class: Metabolism > Carbohydrate metabolism

[Modules complete in this genome]
* Propanoyl-CoA metabolism, propanoyl-CoA => succinyl-CoA (M00741)

[Related pathways]
* Glycolysis / Gluconeogenesis; Citrate cycle (TCA cycle); Glycine, serine and threonine metabolism; Cysteine and methionine metabolism; Valine, leucine and isoleucine degradation; beta-Alanine metabolism; Pyruvate metabolism; Pantothenate and CoA biosynthesis
